Target: TET2
Organism: Homo sapiens
Evidence: text mining, prediction, high-throughput screens or automatic expansion of pathway diagrams; not curated as such by hand
Identifier: Q6N021
Protein name: Methylcytosine dioxygenase TET2

Text-mined or predicted regulation:
- EBF1 (Transcription factor COE1) induces transcription of TET2 [ExTRI; PMID 23863747]
- PRDM14 (PR domain zinc finger protein 14) regulates transcription of TET2 [PAZAR, DoRothEA confidence D; PMID 20953172]
- PRDM4 (PR domain zinc finger protein 4) induces transcription of TET2 [ExTRI; PMID 23254757]
- TET1 (Methylcytosine dioxygenase TET1) induces transcription of TET2 [ExTRI; PMID 23254757]
- Transcription factors without a cited paper, each regulates transcription of TET2: CEBPA, CTCF, E2F4, ESR1, GATA2, HNF4A, STAT1, TFAP2C [PAZAR, DoRothEA confidence D]; FOXA1 [HOCOMOCO, PAZAR, DoRothEA confidence C]; KMT2A [ARACNe-GTEx, ReMap, DoRothEA confidence C]; POU2F2 [ENCODE-proximal]
- Phosphorylation at Ser99 by TET2 [REACH; PMID 30193945]